A KEGG organism pathway
Organism: Mus caroli (Ryukyu mouse) (Eukaryotes > Animals > Mammals > Rodents)
Derived from the reference map by orthology, which does not show that the pathway is active here.

Interactions and regulation (reference wiring, genes placed by orthology):
Key: -> activation, -| inhibition, => induced expression, =| repressed expression, --- binding, -+- dissociation, ..> indirect effect, -/- lost interaction, ... state change.
Ptprc -> Lck; Fyn (dephosphorylation)
Fyn -> Lck; Zap70 (phosphorylation)
Lck -> Zap70 (phosphorylation)
Zap70 --- Cd247; Dlg1
Zap70 -> Mapk12 group (Mapk12, Mapk11, Mapk14, Mapk13); Lat; Lcp2 (phosphorylation)
Cd247 --- Fyn (phosphorylation)
Dlg1 --- Mapk12 group
Mapk12 group -> Nfatc2/Nfatc1/Nfatc3 (indirect effect)
Nfatc2/Nfatc1/Nfatc3 => Il2; Il4; Il5; Il10; Ifng; Csf2; Tnf; Cdk4
Lat --- Grap2
Grap2 --- Lcp2
Cd4/Cd8a/Cd8b --- Lck
Cd3e --- Fyn (phosphorylation)
Cblb -| Lck; Fyn (ubiquitination)
Cblb -| Zap70 (ubiquitination)
Nck1/Nck2 --- Lcp2
Nck1/Nck2 -> Pak1 group (Pak1, Pak2, Pak3, Pak4, Pak5, Pak6) (phosphorylation)
Grb2 --- Lat
Grb2 -> Sos2/Sos1
Sos2/Sos1 -> Rasgrp1
Rasgrp1 -> Hras/Kras/Nras
Hras/Kras/Nras ..> Fos/Jun
Hras/Kras/Nras -> Raf1
Raf1 -> Map2k1/Map2k2 (phosphorylation)
Map2k1/Map2k2 -> Mapk3/Mapk1 (phosphorylation)
Mapk3/Mapk1 -> Fos/Jun (phosphorylation)
Fos/Jun => Il2; Il4; Il5; Il10; Ifng; Csf2; Tnf; Cdk4
Itk/Tec --- Lcp2
Itk/Tec -> Vav3/Vav2/Vav1; Plcg1 (phosphorylation)
Vav3/Vav2/Vav1 --- Lcp2
Vav3/Vav2/Vav1 -> Cdc42/Rhoa/110292411 [RHOA]
Plcg1 --- Lcp2; Lat
Plcg1 is linked to Prkcq and Rasgrp1 via Diacylglycerol
Plcg1 -> D-myo-Inositol 1,4,5-trisphosphate
Prkcq -> Map3k7
Prkcq -> Card11 (phosphorylation)
Map3k7 -> Ikbkb (phosphorylation)
Ikbkb phosphorylates Nfkbib/Nfkbia/Nfkbie
Nfkbib/Nfkbia/Nfkbie -+- Nfkb1/Rela
Nfkb1/Rela => Il2; Il4; Il5; Il10; Ifng; Csf2; Tnf; Cdk4
Calcium cation -> Ppp3ca group (Ppp3ca, Ppp3cb, Ppp3cc, Ppp3r2, Ppp3r1)
Ppp3ca group -> Nfatc2/Nfatc1/Nfatc3 (dephosphorylation)
Ptpn6/Ptpn11 --- Pdcd1; Ctla4
Ptpn6/Ptpn11 -| Zap70; Cd247; Pik3ca group (Pik3ca, Pik3cd, Pik3cb, Pik3r3, Pik3r2, Pik3r1) (dephosphorylation)
Pdcd1 -> Ppp2cb group (Ppp2cb, Ppp2ca, Ppp2r1b, Ppp2r1a, Ppp2r2b, Ppp2r2c, Ppp2r2d, Ppp2r2a, Ppp2r3a, Ppp2r3c, Ppp2r5b, Ppp2r5e, Ppp2r5c, Ppp2r5a, Ppp2r5d, 110301022 [PPP2R3])
Ppp2cb group -| Akt3/Akt2/Akt1 (dephosphorylation)
Akt3/Akt2/Akt1 -| Gsk3b (phosphorylation)
Akt3/Akt2/Akt1 -> Map3k8 (phosphorylation)
Map3k8 -> Map3k14 (phosphorylation)
Map3k14 -> the complex of Ikbkb + Ikbkg + Chuk (phosphorylation)
Gsk3b -| Nfatc2/Nfatc1/Nfatc3 (phosphorylation)
Pik3ca group is linked to Akt3/Akt2/Akt1 via Phosphatidylinositol-3,4,5-trisphosphate
Pik3ca group is linked to Pdpk1 (relation type not given)
Pdpk1 -> Akt3/Akt2/Akt1 (phosphorylation)
Bcl10 --- Map3k7
the complex of Malt1 + Bcl10 + Card11 -> Ikbkg (ubiquitination)
Map2k7 -> Map3k7; Mapk10/Mapk9/Mapk8 (phosphorylation)
Mapk10/Mapk9/Mapk8 -> Fos/Jun (phosphorylation)
Icos -> Cd40lg; Pik3ca group
Cd28 -> Grb2; Pik3ca group

Genes:
Pik3ca (110290798): phosphatidylinositol 4,5-bisphosphate 3-kinase catalytic subunit alpha isoform [K00922; EC 2.7.1.153]
Pik3cd (110292183): phosphatidylinositol 4,5-bisphosphate 3-kinase catalytic subunit delta isoform isoform X1 [K00922; EC 2.7.1.153]
Pik3cb (110301355): phosphatidylinositol 4,5-bisphosphate 3-kinase catalytic subunit beta isoform [K00922; EC 2.7.1.153]
Plcg1 (110290454): 1-phosphatidylinositol 4,5-bisphosphate phosphodiesterase gamma-1 [K01116; EC 3.1.4.11]
Cdk4 (110303132): cyclin-dependent kinase 4 isoform X1 [K02089; EC 2.7.11.22]
Nfkb1 (110291231): nuclear factor NF-kappa-B p105 subunit isoform X1 [K02580]
Nfkbib (110297297): NF-kappa-B inhibitor beta [K02581]
Pik3r3 (110292624): phosphatidylinositol 3-kinase regulatory subunit gamma [K02649]
Pik3r2 (110299855): phosphatidylinositol 3-kinase regulatory subunit beta isoform X1 [K02649]
Pik3r1 (110308009): phosphatidylinositol 3-kinase regulatory subunit alpha isoform X1 [K02649]
Hras (110297313): GTPase HRas isoform X2 [K02833]
Gsk3b (110311365): glycogen synthase kinase-3 beta isoform X2 [K03083; EC 2.7.11.26]
Sos2 (110306968): son of sevenless homolog 2 isoform X1 [K03099]
Sos1 (110312423): son of sevenless homolog 1 [K03099]
Tnf (110284110): tumor necrosis factor [K03156]
Cd40lg (110287416): CD40 ligand [K03161]
Ppp2r1b (110302129): serine/threonine-protein phosphatase 2A 65 kDa regulatory subunit A beta isoform isoform X1 [K03456]
Ppp2r1a (110312643): serine/threonine-protein phosphatase 2A 65 kDa regulatory subunit A alpha isoform [K03456]
Ppp3ca (110290686): serine/threonine-protein phosphatase 2B catalytic subunit alpha isoform isoform X2 [K04348; EC 3.1.3.16]
Ppp3cb (110309045): serine/threonine-protein phosphatase 2B catalytic subunit beta isoform isoform X1 [K04348; EC 3.1.3.16]
Ppp3cc (110309273): serine/threonine-protein phosphatase 2B catalytic subunit gamma isoform isoform X1 [K04348; EC 3.1.3.16]
Rasgrp1 (110311236): RAS guanyl-releasing protein 1 [K04350]
Ppp2r2b (110284493): serine/threonine-protein phosphatase 2A 55 kDa regulatory subunit B beta isoform isoform X2 [K04354]
Ppp2r2c (110294530): protein phosphatase 2, regulatory subunit B, gamma isoform X3 [K04354]
Ppp2r2d (110298725): serine/threonine-protein phosphatase 2A 55 kDa regulatory subunit B delta isoform isoform X1 [K04354]
Ppp2r2a (110309355): serine/threonine-protein phosphatase 2A 55 kDa regulatory subunit B alpha isoform isoform X1 [K04354]
Grb2 (110304772): growth factor receptor-bound protein 2 isoform X1 [K04364]
Raf1 (110296919): RAF proto-oncogene serine/threonine-protein kinase isoform X1 [K04366; EC 2.7.11.1]
Map2k1 (110301502): dual specificity mitogen-activated protein kinase kinase 1 [K04368; EC 2.7.12.2]
Map2k2 (110303196): dual specificity mitogen-activated protein kinase kinase 2 isoform X1 [K04369; EC 2.7.12.2]
Mapk3 (110297836): mitogen-activated protein kinase 3 [K04371; EC 2.7.11.24]
Mapk1 (110311382): mitogen-activated protein kinase 1 [K04371; EC 2.7.11.24]
Fos (110307063): proto-oncogene c-Fos [K04379]
Ppp2cb (110299736): serine/threonine-protein phosphatase 2A catalytic subunit beta isoform [K04382; EC 3.1.3.16]
Ppp2ca (110305092): serine/threonine-protein phosphatase 2A catalytic subunit alpha isoform [K04382; EC 3.1.3.16]
Cdc42 (110292517): cell division control protein 42 homolog isoform X1 [K04393]
Pak1 (110298300): serine/threonine-protein kinase PAK 1 [K04409; EC 2.7.11.1]
Pak2 (110311434): serine/threonine-protein kinase PAK 2 [K04410; EC 2.7.11.1]
Map3k8 (110284809): mitogen-activated protein kinase kinase kinase 8 [K04415; EC 2.7.11.25]
Map3k7 (110292293): mitogen-activated protein kinase kinase kinase 7 isoform X1 [K04427; EC 2.7.11.25]
Map2k7 (110299603): dual specificity mitogen-activated protein kinase kinase 7 isoform X1 [K04431; EC 2.7.12.2]
Mapk10 (110294148): mitogen-activated protein kinase 10 isoform X1 [K04440; EC 2.7.11.24]
Mapk9 (110304169): mitogen-activated protein kinase 9 isoform X1 [K04440; EC 2.7.11.24]
Mapk8 (110308920): mitogen-activated protein kinase 8 isoform X1 [K04440; EC 2.7.11.24]
Mapk12 (110310902): mitogen-activated protein kinase 12 [K04441; EC 2.7.11.24]
Mapk11 (110310903): mitogen-activated protein kinase 11 isoform X2 [K04441; EC 2.7.11.24]
Mapk14 (110312437): mitogen-activated protein kinase 14 isoform X1 [K04441; EC 2.7.11.24]
Mapk13 (110312562): mitogen-activated protein kinase 13 [K04441; EC 2.7.11.24]
Nfatc1 (110284760): nuclear factor of activated T-cells, cytoplasmic 1 isoform X2 [K04446]
Jun (110292423): transcription factor AP-1 [K04448]
Akt3 (110294471): RAC-gamma serine/threonine-protein kinase isoform X1 [K04456; EC 2.7.11.1]
Akt2 (110297609): RAC-beta serine/threonine-protein kinase [K04456; EC 2.7.11.1]
Akt1 (110307022): RAC-alpha serine/threonine-protein kinase isoform X1 [K04456; EC 2.7.11.1]
Map3k14 (110304892): mitogen-activated protein kinase kinase kinase 14 [K04466; EC 2.7.11.25]
Chuk (110285285): inhibitor of nuclear factor kappa-B kinase subunit alpha isoform X1 [K04467; EC 2.7.11.10]
110292411: transforming protein RhoA [K04513]
Rhoa (110302438): transforming protein RhoA [K04513]
Ifng (110303854): interferon gamma [K04687]
Nfkbia (110306864): NF-kappa-B inhibitor alpha [K04734]
Rela (110285703): transcription factor p65 [K04735]
Csf2 (110305989): granulocyte-macrophage colony-stimulating factor [K05427]
Il5 (110306171): interleukin 5 [K05428]
Il2 (110291180): interleukin-2 [K05429]
Il4 (110306003): interleukin 4 [K05430]
Il10 (110304323): interleukin-10 [K05443]
Ptpn6 (110295792): tyrosine-protein phosphatase non-receptor type 6 [K05697; EC 3.1.3.48]
Fyn (110302997): tyrosine-protein kinase Fyn isoform X1 [K05703; EC 2.7.10.2]
Vav3 (110290661): guanine nucleotide exchange factor VAV3 isoform X1 [K05730]
Vav2 (110310431): guanine nucleotide exchange factor VAV2 isoform X2 [K05730]
Vav1 (110312346): proto-oncogene vav isoform X1 [K05730]
Pak3 (110286479): serine/threonine-protein kinase PAK 3 isoform X3 [K05733; EC 2.7.11.1]
Pak4 (110297818): serine/threonine-protein kinase PAK 4 [K05734; EC 2.7.11.1]
Pak6 (110288173): serine/threonine-protein kinase PAK 6 [K05735; EC 2.7.11.1]
Pak5 (110289454): serine/threonine-protein kinase PAK 5 [K05736; EC 2.7.11.1]
Lck (110292164): tyrosine-protein kinase Lck [K05856; EC 2.7.10.2]
Nfkbie (110283754): NF-kappa-B inhibitor epsilon isoform X1 [K05872]
Ppp3r2 (110293037): calcineurin subunit B type 2 [K06268]
Ppp3r1 (110304839): calcineurin subunit B type 1 [K06268]
Pdpk1 (110312395): 3-phosphoinositide-dependent protein kinase 1 isoform X1 [K06276; EC 2.7.11.1]
Cd3d (110302262): T-cell surface glycoprotein CD3 delta chain [K06450]
Cd3e (110302127): T-cell surface glycoprotein CD3 epsilon chain [K06451]
Cd3g (110302182): T-cell surface glycoprotein CD3 gamma chain [K06452]
Cd247 (110298497): T-cell surface glycoprotein CD3 zeta chain isoform X1 [K06453]
Cd4 (110296921): T-cell surface glycoprotein CD4 [K06454]
Cd8a (110296743): T-cell surface glycoprotein CD8 alpha chain [K06458]
Cd8b (110296888): T-cell surface glycoprotein CD8 beta chain [K06459]
Cd28 (110301358): T-cell-specific surface glycoprotein CD28 [K06470]
Ptprc (110293032): receptor-type tyrosine-protein phosphatase C isoform X1 [K06478; EC 3.1.3.48]
Ctla4 (110302725): cytotoxic T-lymphocyte protein 4 isoform X1 [K06538]
Icos (110303507): inducible T-cell costimulator [K06713]
Pdcd1 (110303426): programmed cell death protein 1 [K06744]
Ikbkb (110300158): inhibitor of nuclear factor kappa-B kinase subunit beta [K07209; EC 2.7.11.10]
Ikbkg (110287188): NF-kappa-B essential modulator isoform X4 [K07210]
Ptpn11 (110294055): tyrosine-protein phosphatase non-receptor type 11 isoform X1 [K07293; EC 3.1.3.48]
Zap70 (110297598): tyrosine-protein kinase ZAP-70 [K07360; EC 2.7.10.2]
Lcp2 (110305428): lymphocyte cytosolic protein 2 [K07361]
Lat (110298793): linker for activation of T-cells family member 1 [K07362]
Itk (110304731): tyrosine-protein kinase ITK/TSK isoform X1 [K07363; EC 2.7.10.2]
Tec (110294255): tyrosine-protein kinase Tec isoform X1 [K07364; EC 2.7.10.2]
Nck1 (110301899): NCK adaptor protein 1 [K07365]
Grap2 (110310910): GRB2-related adaptor protein 2 [K07366]
Card11 (110295008): caspase recruitment domain-containing protein 11 [K07367]
Bcl10 (110290876): B-cell CLL/lymphoma 10 [K07368]
Malt1 (110284719): mucosa-associated lymphoid tissue lymphoma translocation protein 1 isoform X1 [K07369; EC 3.4.22.-]
Kras (110296194): GTPase KRas isoform X1 [K07827]
Nras (110290873): GTPase NRas [K07828]
110301022: serine/threonine-protein phosphatase 2A regulatory subunit B'' subunit delta isoform X1 [K11583]
Ppp2r3a (110301481): serine/threonine-protein phosphatase 2A regulatory subunit B'' subunit alpha isoform X1 [K11583]
Ppp2r3c (110306734): serine/threonine-protein phosphatase 2A regulatory subunit B'' subunit gamma isoform X1 [K11583]
Ppp2r5b (110285304): serine/threonine-protein phosphatase 2A 56 kDa regulatory subunit beta isoform [K11584]
Ppp2r5e (110306410): serine/threonine-protein phosphatase 2A 56 kDa regulatory subunit epsilon isoform isoform X1 [K11584]
Ppp2r5c (110307242): serine/threonine-protein phosphatase 2A 56 kDa regulatory subunit gamma isoform isoform X1 [K11584]
Ppp2r5a (110311383): serine/threonine-protein phosphatase 2A 56 kDa regulatory subunit alpha isoform isoform X1 [K11584]
Ppp2r5d (110312569): serine/threonine-protein phosphatase 2A 56 kDa regulatory subunit delta isoform isoform X1 [K11584]
Dlg1 (110311707): disks large homolog 1 isoform X4 [K12076]
Nfatc2 (110308382): nuclear factor of activated T-cells, cytoplasmic 2 isoform X1 [K17332]
Nfatc3 (110299723): nuclear factor of activated T-cells, cytoplasmic 3 isoform X1 [K17333]
Prkcq (110288992): protein kinase C theta type [K18052; EC 2.7.11.13]
Nck2 (110293782): NCK adaptor protein 2 [K19862]
Cblb (110311127): E3 ubiquitin-protein ligase CBL-B isoform X2 [K22517; EC 2.3.2.27]

The pathway described above: T cell receptor signaling pathway - Mus caroli (Ryukyu mouse)
KEGG pathway mcal04660
Class: Organismal Systems > Immune system

Activation of T lymphocytes is a key event for an efficient response of the immune system. It requires the involvement of the T-cell receptor (TCR) as well as costimulatory molecules such as CD28. Engagement of these receptors through the interaction with a foreign antigen associated with major histocompatibility complex molecules and CD28 counter-receptors B7.1/B7.2, respectively, results in a series of signaling cascades. These cascades comprise an array of protein-tyrosine kinases, phosphatases, GTP-binding proteins and adaptor proteins that regulate generic and specialised functions, leading to T-cell proliferation, cytokine production and differentiation into effector cells.
